Drug ADME

Organism: Rattus norvegicus
Source: Reactome R-RNO-9748784; GO: xenobiotic metabolic process (GO:0006805)

Inferred computationally, by protein orthology, from the curated human pathway; names of forms and residue numbers follow that pathway's proteins.

Evidence (PubMed): 3046441, 29724803, 17630642

Contains the pathways:
- Aspirin ADME
- Ribavirin ADME
- Azathioprine ADME
- APAP ADME
- Ciprofloxacin ADME
- Atorvastatin ADME
- Abacavir ADME
- Prednisone ADME

Participating genes (sub-pathways included) (112): A0A8I6A2B3, Abcb1, Abcc1, Abcc2, Abcc3, Abcc4, Abcc5, Abcg2, Acsm2, Acsm4, Acsm5, Acy1, Ada, Adh1c, Adk, Akr1c1, Akr1c12, Akr1c12l1, Akr1c13, Akr1c14, Akr1c19, Akr1c2, Akr1c3, Akr1c3l1, Alb, Bche, Bsg, Ces1d, Ces2h, Cndp2, Cyp2c11, Cyp2c7, Cyp2d4, Cyp2e1, Cyp3a18, Cyp3a2, Cyp3a23-3a1, Cyp3a62, Cyp3a9, D3ZKQ0, F1LXL7, Ggt1, Ggt5, Ggt6, Ggt7, Glyat, Glyatl3, Gmps, Gsta1, Gsta2, Gsta3, Gsta5, Gsta6, Gstp1, Gstt1, Hprt1, Hsd11b1, Hsd11b2, Impdh1, Impdh2, Itpa, Nat1, Nat2, Nat3, Nme1, Nme2, Nt5c2, P49889, Pnp, Pon1, Pon3, Rac1, Serpina6, Slc16a1, Slc22a1, Slc22a2, Slc22a3, Slc22a7, Slc28a2, Slc28a3, Slc29a1, Slc29a2, Slc29a3, Slco1a4, Slco1b2, Slco2b1, Sult1a1, Sult2a1, Sult2a2, Sult2a6, Tpmt, Ugt1a1, Ugt1a2, Ugt1a3, Ugt1a5, Ugt1a6a, Ugt1a7, Ugt1a8, Ugt2a1, Ugt2a3, Ugt2b, Ugt2b-ps1, Ugt2b1, Ugt2b15, Ugt2b34l1, Ugt2b37, Ugt2b7, Ugt3a1, Vav1, Vav2, Vav3, Xdh